Carnitine biosynthesis in Sapayoa aenigma

Class: Amine and polyamine biosynthesis. Proteins placed by automatic annotation (unreviewed entries).

Member: trimethyllysine dioxygenase (EC 1.14.11.8). Genes: Tmlhe (SAPAEN_R08916, A0A7K7SJ34)
  N(6),N(6),N(6)-trimethyl-L-lysine + 2-oxoglutarate + O2 = (3S)-3-hydroxy-N(6),N(6),N(6)-trimethyl-L-lysine + succinate + CO2 [RHEA:14181]
Member: gamma-butyrobetaine dioxygenase (EC 1.14.11.1). Genes: Bbox1 (SAPAEN_R05737, A0A7K7TBT9)
  4-(trimethylamino)butanoate + 2-oxoglutarate + O2 = carnitine + succinate + CO2 [RHEA:24028]
